Organism: Cyanidioschyzon merolae
Source: MapMan bin assignment (Mercator4 X4, Ensembl Plants 39)

Target binding component (1):
- CYME_CMP118C (E3 ubiquitin ligase SCF complex SKP1 subunit)

RBX1 component (1):
CYME_CMQ353C

F-BOX substrate adaptor components (1):
CYME_CMC028C

MapMan bin: Protein degradation > peptide tagging > Ubiquitin (UBQ)-anchor addition (ubiquitylation) > UBQ-ligase E3 activities > Cullin-based ubiquitylation complexes > SKP1-CUL1-FBX (SCF) E3 ligase complexes
Identifier: 19.4.1.5.4.1
Parent bin: Protein degradation > peptide tagging > Ubiquitin (UBQ)-anchor addition (ubiquitylation) > UBQ-ligase E3 activities > Cullin-based ubiquitylation complexes
Child terms with annotated genes: Protein degradation > peptide tagging > Ubiquitin (UBQ)-anchor addition (ubiquitylation) > UBQ-ligase E3 activities > Cullin-based ubiquitylation complexes > SKP1-CUL1-FBX (SCF) E3 ligase complexes > SKP1/ASK1 target protein binding component (1); Protein degradation > peptide tagging > Ubiquitin (UBQ)-anchor addition (ubiquitylation) > UBQ-ligase E3 activities > Cullin-based ubiquitylation complexes > SKP1-CUL1-FBX (SCF) E3 ligase complexes > RBX1 UBQ-E2-recruiting component (1); Protein degradation > peptide tagging > Ubiquitin (UBQ)-anchor addition (ubiquitylation) > UBQ-ligase E3 activities > Cullin-based ubiquitylation complexes > SKP1-CUL1-FBX (SCF) E3 ligase complexes > F-BOX substrate adaptor components (1)
